Gut microbiome atlas model msp_0503: Lysine degradation
Organism: Coraliomargarita sp. CAG:312 (metagenomic species pangenome msp_0503)
4 reactions.
The model file names no subsystems; reactions are grouped by the subsystem or pathway that their identifiers have in BiGG, VMH, KEGG or MetaCyc, so a group may be only a fragment of its pathway.

1. Butanoyl-CoA:(acceptor) 2,3-oxidoreductase (rxn00868), EC 1.3.1.44, 1.3.99.2
   NADH + H+ + Crotonyl-CoA → NAD + Butyryl-CoA  (cytosol)

2. glutarate-semialdehyde:NAD+ oxidoreductase (rxn01729), EC 1.2.1.20
   H2O + NAD + 5-Oxopentanoate → NADH + 2 H+ + Glutarate  (cytosol)

3. 4-Trimethylammoniobutanal:NAD+ 1-oxidoreductase (rxn02350), EC 1.2.1.3, 1.2.1.47
   H2O + NAD + 4-Trimethylammoniobutanal → NADH + 2 H+ + gamma-butyrobetaine  (cytosol)

4. 5,10-Methylenetetrahydrofolate:glycine hydroxymethyltransferase (rxn02351), EC 2.1.2.1, 4.1.2.-
   Glycine + 4-Trimethylammoniobutanal ⇌ 3-Hydroxy-N6,N6,N6-trimethyl-L-lysine  (cytosol)